Pyrimidine biosynthesis in Candidatus Velamenicoccus archaeovorus LiM

Genome GCF_004102945.1 (Other_Bacteria); 8 of 10 orthologous groups present.

- AllB, Dihydroorotase (COG0044; EC 3.5.2.3): BU251_RS08150 (WP_128700687.1, 431 aa)
  (S)-dihydroorotate + H2O = N-carbamoyl-L-aspartate + H(+)
- PyrD, Dihydroorotate dehydrogenase (COG0167; EC 1.3.5.2): BU251_RS08090 (WP_128700677.1, 306 aa)
  (S)-dihydroorotate + a quinone = orotate + a quinol
- PyrE, Orotate phosphoribosyltransferase (COG0461; EC 2.4.2.10): BU251_RS05940 (WP_128700141.1, 195 aa)
  orotidine 5'-phosphate + diphosphate = orotate + 5-phospho-alpha-D-ribose 1-diphosphate
- PyrF, Orotidine-5'-phosphate decarboxylase (COG0284; EC 4.1.1.23): BU251_RS08085 (WP_128700676.1, 248 aa)
  orotidine 5'-phosphate + H(+) = UMP + CO2
- Adk, Adenylate kinase (COG0563; EC 2.7.4.3): BU251_RS03135 (WP_128699446.1, 213 aa)
  AMP + ATP = 2 ADP
- PyrH, Uridylate kinase (COG0528; EC 2.7.4.22): BU251_RS00805 (WP_128699017.1, 239 aa)
  UMP + ATP = UDP + ADP
- Ndk, Nucleoside diphosphate kinase (COG0105; EC 2.7.4.6): BU251_RS09325 (WP_128700908.1, 167 aa)
  (1) a ribonucleoside 5'-diphosphate + ATP = a ribonucleoside 5'-triphosphate + ADP. (2) a 2'-deoxyribonucleoside 5'-diphosphate + ATP = a 2'-deoxyribonucleoside 5'-triphosphate + ADP
- PyrG, CTP synthase (UTP-ammonia lyase) (COG0504; EC 6.3.4.2): BU251_RS02115 (WP_128699255.1, 533 aa)
  UTP + L-glutamine + ATP + H2O = CTP + L-glutamate + ADP + phosphate + 2 H(+)
Not found in this genome: PyrB (COG0540), PyrC (COG0418)
